EIF5A hypusination in Astyanax mexicanus

Class: Protein modification. Proteins placed by automatic annotation (unreviewed entries).

Member: deoxyhypusine monooxygenase (EC 1.14.99.29). Genes: DOHH (W5LAP5)
  [eIF5A protein]-deoxyhypusine + AH2 + O2 = [eIF5A protein]-hypusine + A + H2O [RHEA:14101]
